Organism: Acetobacter tropicalis. Proteins placed by automatic annotation (unreviewed entries).

Sub-pathway: CDP-diacylglycerol from sn-glycerol 3-phosphate
Step 3 of 3: phosphatidate cytidylyltransferase (EC 2.7.7.41). Genes: AtDm6_0707 (A0A094YVQ0)
  a 1,2-diacyl-sn-glycero-3-phosphate + CTP + H(+) = a CDP-1,2-diacyl-sn-glycerol + diphosphate [RHEA:16229]

Pathway: CDP-diacylglycerol biosynthesis (phospholipid metabolism) in Acetobacter tropicalis.
